Sphingolipid metabolism in Cryptococcus deneoformans JEC21

Class: Lipid metabolism. Proteins placed by automatic annotation (unreviewed entries).

Other members. Genes: CNH02280 (Q5KCU5), CNB03590 (Q5KLY7)
